A KEGG organism pathway
Organism: Arthrobacter jiangjiafuii (Prokaryotes > Bacteria > Actinomycetota > Arthrobacter)
Projected from a reference pathway through KEGG orthologs, so not all of it need apply to this organism.

[Reactions]
- L-Methionine => S-Adenosyl-L-methionine. Orthophosphate + Diphosphate + S-Adenosyl-L-methionine <=> ATP + L-Methionine + H2O (R00177, EC 2.5.1.6). Catalysed by S-adenosylmethionine synthetase: metK (KKR91_10115).
- cis-beta-D-Glucosyl-2-hydroxycinnamate => cis-2-Hydroxycinnamate. cis-beta-D-Glucosyl-2-hydroxycinnamate + H2O <=> cis-2-Hydroxycinnamate + D-Glucose (R04998, EC 3.2.1.21). Catalysed by beta-glucosidase: KKR91_03490, KKR91_09640; beta-glucosidase: KKR91_09535.
- 3-Dehydroshikimate => 3,5-Dehydroshikimate. 3-Dehydroshikimate + NADP+ <=> 3,5-Dehydroshikimate + NADPH + H+ (R12885, EC 1.1.1.25). Catalysed by shikimate dehydrogenase: KKR91_13235.

The pathway described above: Biosynthesis of various plant secondary metabolites - Arthrobacter jiangjiafuii
KEGG pathway ajg00999
Class: Metabolism > Biosynthesis of other secondary metabolites
